L-phenylalanine degradation in Mastacembelus armatus

Class: Amino-acid degradation. Proteins placed by automatic annotation (unreviewed entries).

Sub-pathway: acetoacetate and fumarate from L-phenylalanine
Step 1 of 6: phenylalanine 4-monooxygenase (EC 1.14.16.1). Genes: ENSMAMG00000016220.2 (A0A3Q3SGL0)
  (6R)-L-erythro-5,6,7,8-tetrahydrobiopterin + L-phenylalanine + O2 = (4aS,6R)-4a-hydroxy-L-erythro-5,6,7,8-tetrahydrobiopterin + L-tyrosine [RHEA:20273]
Step 2 of 6: tyrosine transaminase (EC 2.6.1.5); aromatic-amino-acid transaminase (EC 2.6.1.57). Genes: ENSMAMG00000012593.2 (A0A3Q3S758)
  L-tyrosine + 2-oxoglutarate = 3-(4-hydroxyphenyl)pyruvate + L-glutamate [RHEA:15093]
Step 4 of 6: homogentisate 1,2-dioxygenase (EC 1.13.11.5). Genes: ENSMAMG00000022935.2 (A0A3Q3NCB1)
  homogentisate + O2 = 4-maleylacetoacetate + H(+) [RHEA:15449]
Step 5 of 6: maleylacetoacetate isomerase (EC 5.2.1.2); glutathione transferase (EC 2.5.1.18). Genes: ENSMAMG00000004818.2 (A0A3Q3KZP2)
  4-maleylacetoacetate = 4-fumarylacetoacetate [RHEA:14817]
  RX + glutathione = an S-substituted glutathione + a halide anion + H(+) [RHEA:16437]
Step 6 of 6: fumarylacetoacetase (EC 3.7.1.2). Genes: ENSMAMG00000010955.2 (A0A3Q3S2V3)
  4-fumarylacetoacetate + H2O = acetoacetate + fumarate + H(+) [RHEA:10244]

Not placed at a step:
Other members. Genes: ENSMAMG00000022935.2 (A0A7N8XET5)
